Organism: Methanosarcina mazei Go1, genome GCF_000007065.1 (Euryarchaeota); 13 of 20 orthologous groups of one pathway present.

- PurF, Glutamine phosphoribosylpyrophosphate amidotransferase (COG0034; EC 2.4.2.14): MM_RS01855 (WP_011032295.1, 485 aa)
  5-phospho-beta-D-ribosylamine + L-glutamate + diphosphate = 5-phospho-alpha-D-ribose 1-diphosphate + L-glutamine + H2O
- PurD, Phosphoribosylamine-glycine ligase (COG0151; EC 6.3.4.13): MM_RS00770 (WP_048040169.1, 433 aa)
  5-phospho-beta-D-ribosylamine + glycine + ATP = N(1)-(5-phospho-beta-D-ribosyl)glycinamide + ADP + phosphate + H(+)
- PurN, Folate-dependent phosphoribosylglycinamide formyltransferase (COG0299; EC 2.1.2.2): MM_RS02380 (WP_011032396.1, 202 aa)
  N(1)-(5-phospho-beta-D-ribosyl)glycinamide + (6R)-10-formyltetrahydrofolate = N(2)-formyl-N(1)-(5-phospho-beta-D-ribosyl)glycinamide + (6S)-5,6,7,8-tetrahydrofolate + H(+)
- PurL2, Phosphoribosylformylglycinamidine (FGAM) synthase, glutamine amidotransferase domain (COG0047; EC 6.3.5.3): MM_RS14565 (WP_011034715.1, 232 aa)
  N(2)-formyl-N(1)-(5-phospho-beta-D-ribosyl)glycinamide + L-glutamine + ATP + H2O = 2-formamido-N(1)-(5-O-phospho-beta-D-ribosyl)acetamidine + L-glutamate + ADP + phosphate + H(+)
- PurS, Phosphoribosylformylglycinamidine (FGAM) synthase, PurS subunit (COG1828; EC 6.3.5.3): MM_RS14560 (WP_011034714.1, 83 aa)
  N(2)-formyl-N(1)-(5-phospho-beta-D-ribosyl)glycinamide + L-glutamine + ATP + H2O = 2-formamido-N(1)-(5-O-phospho-beta-D-ribosyl)acetamidine + L-glutamate + ADP + phosphate + H(+)
- PurM, Phosphoribosylaminoimidazole (AIR) synthetase (COG0150; EC 6.3.3.1): MM_RS07330 (WP_048041220.1, 333 aa)
  2-formamido-N(1)-(5-O-phospho-beta-D-ribosyl)acetamidine + ATP = 5-amino-1-(5-phospho-beta-D-ribosyl)imidazole + ADP + phosphate + H(+)
- PurE, Phosphoribosylcarboxyaminoimidazole (NCAIR) mutase (COG0041; EC 5.4.99.18): MM_RS11125 (WP_011034080.1, 169 aa), MM_RS12240 (WP_011034284.1, 131 aa)
  5-carboxyamino-1-(5-phospho-D-ribosyl)imidazole + H(+) = 5-amino-1-(5-phospho-D-ribosyl)imidazole-4-carboxylate
- PurC, Phosphoribosylaminoimidazole-succinocarboxamide (SAICAR) synthase (COG0152; EC 6.3.2.6): MM_RS04470 (WP_011032805.1, 237 aa)
  5-amino-1-(5-phospho-D-ribosyl)imidazole-4-carboxylate + L-aspartate + ATP = (2S)-2-[5-amino-1-(5-phospho-beta-D-ribosyl)imidazole-4-carboxamido]succinate + ADP + phosphate + 2 H(+)
- PurB, Adenylosuccinate lyase (COG0015; EC 4.3.2.2): MM_RS04905 (WP_015411464.1, 448 aa)
  (1) N(6)-(1,2-dicarboxyethyl)-AMP = fumarate + AMP. (2) (2S)-2-[5-amino-1-(5-phospho-beta-D-ribosyl)imidazole-4-carboxamido]succinate = 5-amino-1-(5-phospho-beta-D-ribosyl)imidazole-4-carboxamide + fumarate
- PurH, Phosphoribosylaminoimidazolecarboxamide formyltransferase (AICAR transformylase) (COG0138; EC 2.1.2.3): MM_RS04675 (WP_011032848.1, 538 aa)
  (6R)-10-formyltetrahydrofolate + 5-amino-1-(5-phospho-beta-D-ribosyl)imidazole-4-carboxamide = 5-formamido-1-(5-phospho-D-ribosyl)imidazole-4-carboxamide + (6S)-5,6,7,8-tetrahydrofolate
- PurP, Phosphoribosylaminoimidazolecarboxamide-formate ligase (FAICAR synthetase) (COG1759; EC 6.3.4.23): MM_RS03105 (WP_011032544.1, 387 aa), MM_RS07705 (WP_011033439.1, 356 aa), MM_RS15115 (WP_011034815.1, 356 aa)
  5-amino-1-(5-phospho-beta-D-ribosyl)imidazole-4-carboxamide + formate + ATP = 5-formamido-1-(5-phospho-D-ribosyl)imidazole-4-carboxamide + ADP + phosphate
- GuaA1, GMP synthase, glutamine amidotransferase domain (COG0518; EC 6.3.5.2): MM_RS06570 (WP_011033217.1, 189 aa), MM_RS11295 (WP_011034111.1, 240 aa), MM_RS16645 (WP_011035096.1, 239 aa), MM_RS17285 (WP_011035217.1, 234 aa)
  XMP + L-glutamine + ATP + H2O = GMP + L-glutamate + AMP + diphosphate + 2 H(+)
- GuaA2, GMP synthase, PP-ATPase domain/subunit (COG0519; EC 6.3.5.2): MM_RS06305 (WP_011033167.1, 305 aa)
  XMP + L-glutamine + ATP + H2O = GMP + L-glutamate + AMP + diphosphate + 2 H(+)
Not found in this genome: PurT (COG0027), PurU (COG0788), PurL1 (COG0046), PurK (COG0026), PurO (COG3363), PurA (COG0104), GuaB (COG0516)

Pathway or system: Purine biosynthesis.
